Target: Faslg
Organism: Rattus norvegicus (translated from human by orthology)
Identifier: P36940
Protein name: Tumor necrosis factor ligand superfamily member 6

Regulation collected from pathway and interaction resources:
- A6I127 inhibits Faslg [BioGRID, CellCall, CellPhoneDB, Cui2007, HINT, HPMR, HPRD, IntAct, Lit-BM-17, Macrophage, SPIKE, Wang; PMID 9126929, 9228058, 12887920, 21803845, 24025841, 25241761, 12753742, 15659383, 15725726, 8521815, 9039262, 17145710]
- A6K6Z2 activates (majority of sources) or inhibits Faslg [ACSN, Cui2007, SPIKE, Wang; PMID 10102273, 10783894, 11094066, 11154281, 11994454, 15509806, 16288288, 17646672, 18644865, 20673124, 14976264, 16865280]
- Foxo1 (Forkhead box protein O1) activates Faslg [ACSN, Wang; PMID 10102273, 10783894, 11094066, 11994454, 15668399, 17646672, 20673124]
- Fyn acts on Faslg [BioGRID, HINT, HPRD, InnateDB, Lit-BM-17, PhosphoPoint, SPIKE; PMID 7589480, 11741599, 17164290, 19807924, 25241761, 16713569]
- A6I5C4 activates Faslg [HPRD, Lit-BM-17, SPIKE, Wang; PMID 11741599, 19807924, 25241761]
- Mapk8 activates Faslg [Cui2007, Lit-BM-17, Wang; PMID 15659383, 25241761]
- Ptpn13 inhibits Faslg [HPRD, Wang; PMID 16498403, 9261095]
- Src (Proto-oncogene tyrosine-protein kinase Src) acts on Faslg [HPRD, PhosphoPoint, SPIKE; PMID 11741599, 16713569]
- Egr1 activates Faslg [SPIKE; PMID 11909874]
- Lck acts on Faslg [HPRD, PhosphoPoint; PMID 11741599]
- Tp53 (Cellular tumor antigen p53) activates Faslg [SPIKE, Wang; PMID 10969818]
- Signalling regulators without a cited paper, each activates Faslg: A0A0G2K8U8, A0A8I5ZPS7, A6HDP1, A6HJ62, A6J9M5, A6JXQ0, Cd247, Cdkn1b, Egr2, Egr3, Fos, Fosb, Ifng, Il12rb1, Il12rb2, Jak2, Jun, Litaf, Nfatc3, Nmi, Prkce, Prkcq, Stat5b, Syt1, Tyk2 [Wang]; A6IQA5 [KEGG, Wang]; Lum [KEGG]; Nfatc1, Nfkb1 [Cui2007, Wang]
- Signalling regulators without a cited paper, each inhibits Faslg: A0A8I6A306, A6IIB5, Birc2, Fcmr [Wang]
- Sp1 (Transcription factor Sp1) induces transcription of Faslg [DoRothEA-A, ExTRI, HTRI, HTRIdb, NTNU.Curated, TFactS, TRRUST, DoRothEA confidence A; PMID 10075666, 10671224, 10754388, 11053446, 11254710, 11745351, 11970950, 12655294, 14563113, 15004200, 15173177, 15659839, 17192273, 18293083, 20617570]
- Jun (Transcription factor Jun) induces transcription of Faslg [CytReg, ExTRI, KEGG, NTNU.Curated, TRRUST, DoRothEA confidence A; PMID 10744679, 10811113, 11003676, 11397794, 12618758, 14563113, 15160330, 15546613, 18196534, 19670268, 9468493, 9660938, 9710625, 9873041]
- Egr3 (Early growth response protein 3) induces transcription of Faslg [ExTRI, NTNU.Curated; PMID 10508276, 10556800, 10755616, 11254710, 11397794, 11745351, 11909874, 15173177, 9632757, 9915863]
- Rela induces transcription of Faslg [ExTRI, TRRUST, DoRothEA confidence D; PMID 10671224, 12655294, 14563113, 15160330, 15215233, 15975999, 16770006, 21359529, 9873041]
- A6K6Z2 induces transcription of Faslg [ExTRI, GEREDB, IntAct, KEGG, SIGNOR, TFe, TRRUST, DoRothEA confidence A; PMID 10102273, 11756562, 14701673, 15895074, 19690465, 20051626, 20371612, 20671123]
- Egr1 induces transcription of Faslg [CytReg, ExTRI, NTNU.Curated, PAZAR, TRRUST, DoRothEA confidence A; PMID 11745351, 11909874, 14563113, 15155664, 15173177, 19032775, 23832418, 9915863]
- Myc (Myc proto-oncogene protein) induces transcription of Faslg [ExTRI, RegNetwork, TFactS, TRED, TRRUST, DoRothEA confidence A; PMID 10734130, 11050389, 12655294, 14519204, 14563113, 15302589, 20101459, 20155283]
- Egr2 (E3 SUMO-protein ligase EGR2) represses transcription of Faslg [ExTRI, GEREDB, KEGG, TRRUST, DoRothEA confidence A; PMID 10755616, 11397794, 11909874, 15173177, 19651900, 9915863]
- Foxo1 (Forkhead box protein O1) induces transcription of Faslg [ExTRI, GEREDB, NTNU.Curated, TFactS; PMID 12172378, 12482965, 14576824, 15632117, 16006742, 19690465]
- Atf2 (Cyclic AMP-dependent transcription factor ATF-2) induces transcription of Faslg [CytReg, ExTRI, NTNU.Curated, TRRUST, DoRothEA confidence D; PMID 12751796, 15546613, 15833826, 19670268, 9710625]
- Nfkb1 induces transcription of Faslg [IntAct, TRRUST, DoRothEA confidence A; PMID 10671224, 12655294, 14563113, 15160330, 16770006]
- Nr4a1 (Nuclear receptor subfamily 4 group A member 1) induces transcription of Faslg [GEREDB, TRRUST, DoRothEA confidence D; PMID 10745271, 11700033, 14563113, 8811058]
- Tp53 (Cellular tumor antigen p53) induces transcription of Faslg [ExTRI, GEREDB, SIGNOR; PMID 17196791, 20393600, 9841917, 9889415]
- Irf1 induces transcription of Faslg [ExTRI, NTNU.Curated, TRRUST, DoRothEA confidence D; PMID 10725705, 11801659, 14563113]
- Max (Protein max) induces transcription of Faslg [ExTRI, TRRUST, DoRothEA confidence D; PMID 10734130, 11050389, 15302589]
- Rorc represses transcription of Faslg [ExTRI, GEREDB, NTNU.Curated; PMID 11550795, 14563113, 9881970]
- Ets1 induces transcription of Faslg [DoRothEA-A, ExTRI, HTRI, HTRIdb, NTNU.Curated, PAZAR, DoRothEA confidence A; PMID 11970950, 20617570]
- Foxp3 represses transcription of Faslg [ExTRI, HTRIdb, NTNU.Curated; PMID 21746966, 20554955]
- Cebpb (CCAAT/enhancer-binding protein beta) induces transcription of Faslg [DoRothEA-A, HTRI, HTRIdb, JASPAR, ORegAnno, PAZAR, TRRUST, DoRothEA confidence A; PMID 12496392]
- Crem represses transcription of Faslg [ExTRI, NTNU.Curated, TRRUST, DoRothEA confidence D; PMID 11754361]
- Fosb (Protein FosB) induces transcription of Faslg [ExTRI, NTNU.Curated; PMID 12618758]
- Foxs1 represses transcription of Faslg [GOA, SIGNOR; PMID 18288644]
- Irf2 induces transcription of Faslg [ExTRI, NTNU.Curated; PMID 10725705]
- Lef1 induces transcription of Faslg [ExTRI, NTNU.Curated; PMID 22022540]
- Nr3c1 represses transcription of Faslg [ExTRI, IntAct, NTNU.Curated, DoRothEA confidence D; PMID 16770006]
- Yy1 represses transcription of Faslg [ExTRI, NTNU.Curated; PMID 16784892]
- Transcription factors without a cited paper, each induces transcription of Faslg: Ep300 [KEGG-MEDICUS]
- Transcription factors without a cited paper, each regulates transcription of Faslg: Fos [KEGG, PAZAR, DoRothEA confidence A]
- Binding partners, no direction known: A0A8I6AFJ9 [BioGRID, HPRD, Lit-BM-17; PMID 12464266, 25241761]; A6I5R6 [InnateDB, SPIKE; PMID 24291222, 19807924]; A6INR5 [HINT, HuRI, IntAct; PMID 19807924, 32296183]; A6J4R8 [HINT, InnateDB, IntAct, Lit-BM-17, SPIKE; PMID 19807924, 33961781, 24291222, 26186194]; Apbb1 [HPRD, SPIKE; PMID 11741599, 16713569]; Casp8 [HINT, IntAct, SPIKE, Wang; PMID 12198154, 12887920, 16498403, 24025841, 17145710]; Daxx [HPRD, Wang; PMID 9215629]; Ezr [BioGRID, HPRD; PMID 11013215]; Fadd [HINT, HPRD, IntAct, Lit-BM-17, SPIKE, Wang; PMID 12887920, 16498403, 24025841, 25241761, 12753742, 15659383, 21803845, 17145710]; Fn1 [BioGRID, HPRD, Lit-BM-17; PMID 11276204, 25241761]; Fnbp1 [HINT, HPRD, InnateDB; PMID 12023017, 16318909, 24291222]; Foxo6 [KEGG]; Grap [HPRD, SPIKE; PMID 11741599, 16713569]; Grb2 [HINT, HPRD, SPIKE; PMID 11741599, 12023017, 12220636, 16713569]; Itsn2 [HINT, Lit-BM-17, SPIKE; PMID 19807924, 22558309]; Lyn [HINT, Lit-BM-17; PMID 17164290, 19807924]; Ncf1 [HPRD, SPIKE; PMID 11741599, 19807924]; Nck1 [HINT, HPRD, IntAct, Lit-BM-17, SPIKE; PMID 11741599, 16595635, 19807924, 26871637]; Pacsin2 [HINT, HPRD, InnateDB; PMID 12023017, 16318909, 24291222]; Pstpip1 [HINT, HPRD, IntAct, Lit-BM-17, SPIKE; PMID 16204241, 16318909, 19807924]; Rgs20 [HuRI, InnateDB, IntAct; PMID 25416956, 32296183]; Snx9 [InnateDB, IntAct, Lit-BM-17, SPIKE; PMID 24291222, 19807924, 26186194]; Srgap2 [HINT, IntAct, Lit-BM-17, SPIKE; PMID 16318909, 19807924]